Trehalose biosynthesis in Chloroflexus aurantiacus J-10-fl

Class: Glycan biosynthesis. Proteins placed by automatic annotation (unreviewed entries).

Other members. Genes: Caur_1162 (A9WJB5)
